Organism: Leucocoprinus leucothites. Proteins placed by automatic annotation (unreviewed entries).

Member: ribonucleoside-diphosphate reductase (EC 1.17.4.1). Genes: D9756_005032 (A0A8H5G952)
  a 2'-deoxyribonucleoside 5'-diphosphate + [thioredoxin]-disulfide + H2O = a ribonucleoside 5'-diphosphate + [thioredoxin]-dithiol [RHEA:23252]

Pathway: DNA replication (genetic information processing) in Leucocoprinus leucothites.
